# Pyrimidine metabolism - Actinoalloteichus sp. GBA129-24
KEGG pathway acti00240
Organism: Actinoalloteichus sp. GBA129-24 (Prokaryotes > Bacteria > Actinomycetota > Actinoalloteichus)
Genes are placed on KEGG's reference pathway by orthology. The organism may not use every step.
Class: Metabolism > Nucleotide metabolism

Pyrimidine deoxyribonucleotide biosynthesis, UDP => dTTP (module M00938, complete in this genome):
1. UDP => dUDP. dUDP + Thioredoxin disulfide + H2O <=> Thioredoxin + UDP (R02018, EC 1.17.4.1). Catalysed by ribonucleoside-diphosphate reductase alpha chain: UA75_08625, UA75_11350; ribonucleoside-diphosphate reductase beta chain: UA75_11345.
2. dUDP <=> dUTP. ATP + dUDP <=> ADP + dUTP (R02331, EC 2.7.4.6). Catalysed by nucleoside-diphosphate kinase: UA75_08120.
3. dUTP => dUMP. dUTP + H2O <=> dUMP + Diphosphate (R02100, EC 3.6.1.23). Catalysed by dUTP diphosphatase: UA75_08440.
4. dUMP => dTMP. 5,10-Methylenetetrahydrofolate + dUMP + NADPH + H+ <=> Tetrahydrofolate + dTMP + NADP+ (R06613, EC 2.1.1.148). Catalysed by thymidylate synthase (FAD): UA75_09455.
5. dTMP => dTDP. ATP + dTMP <=> ADP + dTDP (R02094, EC 2.7.4.9). Catalysed by dTMP kinase: UA75_01455, UA75_23515, UA75_27140.
6. dTDP <=> dTTP. ATP + dTDP <=> ADP + dTTP (R02093, EC 2.7.4.6). Catalysed by nucleoside-diphosphate kinase: UA75_08120.

Pyrimidine ribonucleotide biosynthesis, UMP => UDP/UTP,CDP/CTP (module M00052, complete in this genome):
1. UMP <=> UDP. ATP + UMP <=> ADP + UDP (R00158, EC 2.7.4.22). Catalysed by uridylate kinase: UA75_08920.
2. UDP <=> UTP. ATP + UDP <=> ADP + UTP (R00156, EC 2.7.4.6). Catalysed by nucleoside-diphosphate kinase: UA75_08120.
3. UTP => CTP. ATP + UTP + Ammonia <=> ADP + Orthophosphate + CTP (R00571, EC 6.3.4.2). Catalysed by CTP synthase: UA75_22000. Alternatively: ATP + UTP + L-Glutamine + H2O <=> ADP + Orthophosphate + CTP + L-Glutamate (R00573, EC 6.3.4.2). Catalysed by CTP synthase: UA75_22000.
4. CTP <=> CDP. ATP + CDP <=> ADP + CTP (R00570, EC 2.7.4.6). Catalysed by nucleoside-diphosphate kinase: UA75_08120.

Deoxyribonucleotide biosynthesis, ADP/GDP/CDP/UDP => dATP/dGTP/dCTP/dUTP (module M00053, complete in this genome):
1. ADP => dADP. dADP + Thioredoxin disulfide + H2O <=> Thioredoxin + ADP (R02017, EC 1.17.4.1). Catalysed by ribonucleoside-diphosphate reductase alpha chain: UA75_08625, UA75_11350; ribonucleoside-diphosphate reductase beta chain: UA75_11345.
2. dADP => dATP. ATP + dADP <=> ADP + dATP (R01137, EC 2.7.4.6). Catalysed by nucleoside-diphosphate kinase: UA75_08120.
3. New starting compound: GDP => dGDP. dGDP + Thioredoxin disulfide + H2O <=> GDP + Thioredoxin (R02019, EC 1.17.4.1). Catalysed by ribonucleoside-diphosphate reductase alpha chain: UA75_08625, UA75_11350; ribonucleoside-diphosphate reductase beta chain: UA75_11345.
4. dGDP => dGTP. ATP + dGDP <=> ADP + dGTP (R01857, EC 2.7.4.6). Catalysed by nucleoside-diphosphate kinase: UA75_08120.
5. New starting compound: CDP => dCDP. dCDP + Thioredoxin disulfide + H2O <=> Thioredoxin + CDP (R02024, EC 1.17.4.1). Catalysed by ribonucleoside-diphosphate reductase alpha chain: UA75_08625, UA75_11350; ribonucleoside-diphosphate reductase beta chain: UA75_11345.
6. dCDP <=> dCTP. ATP + dCDP <=> ADP + dCTP (R02326, EC 2.7.4.6). Catalysed by nucleoside-diphosphate kinase: UA75_08120.
7. New starting compound: UDP => dUDP. Reaction R02018 (UA75_08625, UA75_11350, UA75_11345), as in step 1 of module M00938.
8. dUDP <=> dUTP. Reaction R02331 (UA75_08120), as in step 2 of module M00938.

De novo pyrimidine biosynthesis, glutamine (+ PRPP) => UMP (module M00051, partly present):
1. L-Glutamine => Carbamoyl phosphate. 2 ATP + L-Glutamine + HCO3- + H2O <=> 2 ADP + Orthophosphate + L-Glutamate + Carbamoyl phosphate (R00575, EC 6.3.5.5). Catalysed by carbamoyl-phosphate synthase large subunit: UA75_12290, UA75_17690; carbamoyl-phosphate synthase small subunit: UA75_12285.
2. Carbamoyl phosphate => N-Carbamoyl-L-aspartate. Carbamoyl phosphate + L-Aspartate <=> Orthophosphate + N-Carbamoyl-L-aspartate (R01397, EC 2.1.3.2). Catalysed by aspartate carbamoyltransferase catalytic subunit: UA75_12270.
3. N-Carbamoyl-L-aspartate <=> (S)-Dihydroorotate. (S)-Dihydroorotate + H2O <=> N-Carbamoyl-L-aspartate (R01993, EC 3.5.2.3). Catalysed by dihydroorotase: UA75_12275, UA75_24530.
4. (S)-Dihydroorotate <=> Orotate. (S)-Dihydroorotate + Quinone <=> Orotate + Hydroquinone (R01868, EC 1.3.5.2). Catalysed by dihydroorotate dehydrogenase: UA75_29110. Alternatively: (S)-Dihydroorotate + NAD+ <=> Orotate + H+ + NADH (R01869, EC 1.3.1.14). Catalysed by dihydroorotate dehydrogenase electron transfer subunit: UA75_24525; dihydroorotate dehydrogenase (NAD+) catalytic subunit: UA75_24500.
5. Orotate + 5-Phospho-alpha-D-ribose 1-diphosphate <=> Orotidine 5'-phosphate. Orotidine 5'-phosphate + Diphosphate <=> Orotate + 5-Phospho-alpha-D-ribose 1-diphosphate (R01870, EC 2.4.2.10). Catalysed by orotate phosphoribosyltransferase: UA75_30150.
6. Orotidine 5'-phosphate => UMP. Orotidine 5'-phosphate <=> UMP + CO2 (R00965, EC 4.1.1.23). Catalysed by orotidine-5'-phosphate decarboxylase: UA75_12295.

Further reactions:
- 3-Ureidopropionate => beta-Alanine. 3-Ureidopropionate + H2O <=> beta-Alanine + CO2 + Ammonia (R00905, EC 3.5.1.6). Catalysed by beta-ureidopropionase / N-carbamoyl-L-amino-acid hydrolase: UA75_24520, UA75_26895.
- (R)-3-Ureidoisobutyrate => (R)-3-Amino-2-methylpropanoate. (R)-3-Ureidoisobutyrate + H2O <=> (R)-3-Amino-2-methylpropanoate + CO2 + Ammonia (R04666, EC 3.5.1.6). Catalysed by beta-ureidopropionase / N-carbamoyl-L-amino-acid hydrolase: UA75_24520, UA75_26895.
- Uracil => (Z)-3-Ureidoacrylate peracid. Uracil + Reduced FMN + Oxygen <=> (Z)-3-Ureidoacrylate peracid + FMN (R09936, EC 1.14.99.46). Catalysed by flavin reductase: UA75_20980.
- Uracil => UMP. UMP + Diphosphate <=> Uracil + 5-Phospho-alpha-D-ribose 1-diphosphate (R00966, EC 2.4.2.9). Catalysed by uracil phosphoribosyltransferase: UA75_27845; pyrimidine operon attenuation protein / uracil phosphoribosyltransferase: UA75_12265.
- UMP => Uridine. UMP + H2O <=> Uridine + Orthophosphate (R00963, EC 3.1.3.5). Catalysed by 5'-nucleotidase: UA75_28930; 5'/3'-nucleotidase: UA75_23990; 5'-nucleotidase / UDP-sugar diphosphatase: UA75_05095.
- Uracil <=> Pseudouridine 5'-phosphate. Uracil + D-Ribose 5-phosphate <=> Pseudouridine 5'-phosphate + H2O (R01055, EC 4.2.1.70). Catalysed by pseudouridylate synthase: UA75_08355.
- Uridine <=> Uracil. Uridine + Orthophosphate <=> Uracil + alpha-D-Ribose 1-phosphate (R01876, EC 2.4.2.3). Catalysed by uridine phosphorylase: UA75_13700, UA75_24495.
- dUMP => dUDP. ATP + dUMP <=> ADP + dUDP (R02098, EC 2.7.4.9). Catalysed by dTMP kinase: UA75_01455, UA75_23515, UA75_27140.
- dUMP => Deoxyuridine. dUMP + H2O <=> Deoxyuridine + Orthophosphate (R02102, EC 3.1.3.5). Catalysed by 5'-nucleotidase: UA75_28930; 5'/3'-nucleotidase: UA75_23990; 5'-nucleotidase / UDP-sugar diphosphatase: UA75_05095.
- Deoxyuridine => dUMP. ATP + Deoxyuridine <=> ADP + dUMP (R02099, EC 2.7.1.21). Catalysed by thymidine kinase: UA75_15280.
- Deoxyuridine <=> Uracil. Deoxyuridine + Orthophosphate <=> Uracil + 2-Deoxy-D-ribose 1-phosphate (R02484, EC 2.4.2.3, 2.4.2.4). Catalysed by uridine phosphorylase: UA75_13700, UA75_24495; thymidine phosphorylase: UA75_28010.
- dTMP => Thymidine. dTMP + H2O <=> Thymidine + Orthophosphate (R01569, EC 3.1.3.5). Catalysed by 5'-nucleotidase: UA75_28930; 5'/3'-nucleotidase: UA75_23990; 5'-nucleotidase / UDP-sugar diphosphatase: UA75_05095.
- Thymidine => dTMP. ATP + Thymidine <=> ADP + dTMP (R01567, EC 2.7.1.21). Catalysed by thymidine kinase: UA75_15280.
- Thymidine <=> Thymine + 2-Deoxy-D-ribose 1-phosphate. Thymidine + Orthophosphate <=> Thymine + 2-Deoxy-D-ribose 1-phosphate (R01570, EC 2.4.2.4). Catalysed by thymidine phosphorylase: UA75_28010.
- dTTP => dTMP. dTTP + H2O <=> dTMP + Diphosphate (R11323, EC 3.6.1.-). Catalysed by nucleoside triphosphate pyrophosphatase: UA75_27515.
- UTP => UMP. UTP + H2O <=> UMP + Diphosphate (R00662, EC 3.6.1.-). Catalysed by nucleoside triphosphate pyrophosphatase: UA75_27515.
- CTP => CMP. CTP + H2O <=> CMP + Diphosphate (R00515, EC 3.6.1.-). Catalysed by nucleoside triphosphate pyrophosphatase: UA75_27515.
- CMP => Cytidine. CMP + H2O <=> Cytidine + Orthophosphate (R00511, EC 3.1.3.5). Catalysed by 5'-nucleotidase: UA75_28930; 5'/3'-nucleotidase: UA75_23990; 5'-nucleotidase / UDP-sugar diphosphatase: UA75_05095.
- CMP <=> CDP. ATP + CMP <=> ADP + CDP (R00512, EC 2.7.4.25). Catalysed by CMP/dCMP kinase: UA75_10040.
- dCMP => Deoxycytidine. dCMP + H2O <=> Deoxycytidine + Orthophosphate (R01664, EC 3.1.3.5). Catalysed by 5'-nucleotidase: UA75_28930; 5'/3'-nucleotidase: UA75_23990; 5'-nucleotidase / UDP-sugar diphosphatase: UA75_05095.
- dCMP <=> dCDP. ATP + dCMP <=> ADP + dCDP (R01665, EC 2.7.4.25). Catalysed by CMP/dCMP kinase: UA75_10040.
- 2'-Deoxy-5-hydroxymethylcytidine-5'-diphosphate => 2'-Deoxy-5-hydroxymethylcytidine-5'-triphosphate. 2'-Deoxy-5-hydroxymethylcytidine-5'-diphosphate + ATP <=> 2'-Deoxy-5-hydroxymethylcytidine-5'-triphosphate + ADP (R00139, EC 2.7.4.6). Catalysed by nucleoside-diphosphate kinase: UA75_08120.
- Deoxycytidine => Deoxyuridine. Deoxycytidine + H2O <=> Deoxyuridine + Ammonia (R02485, EC 3.5.4.5). Catalysed by cytidine deaminase: UA75_28015.
- dCTP => dUTP. dCTP + H2O <=> dUTP + Ammonia (R02325, EC 3.5.4.13). Catalysed by dCTP deaminase: UA75_16360, UA75_16365, UA75_30315.
- Cytidine => Uridine. Cytidine + H2O <=> Uridine + Ammonia (R01878, EC 3.5.4.5). Catalysed by cytidine deaminase: UA75_28015.
- 3'-UMP => Uridine. 3'-UMP + H2O <=> Uridine + Orthophosphate (R01877, EC 3.1.3.6). Catalysed by 5'/3'-nucleotidase: UA75_23990.
- 3'-CMP => Cytidine. 3'-CMP + H2O <=> Cytidine + Orthophosphate (R02370, EC 3.1.3.6). Catalysed by 5'/3'-nucleotidase: UA75_23990.

Modules complete in this genome:
- Pyrimidine ribonucleotide biosynthesis, UMP => UDP/UTP,CDP/CTP (M00052)
- Deoxyribonucleotide biosynthesis, ADP/GDP/CDP/UDP => dATP/dGTP/dCTP/dUTP (M00053)
- Pyrimidine deoxyribonucleotide biosynthesis, UDP => dTTP (M00938)
